Organism: Asparagus officinalis
Source: MapMan bin assignment (PLAZA 5.0)

Genes assigned to this bin (3):
- evm.TU.AsparagusV1_05.276.V1.1
- evm.TU.AsparagusV1_05.289.V1.1
- evm.TU.AsparagusV1_07.108.V1.1

MapMan bin: Protein homeostasis > ubiquitin-proteasome system > 26S proteasome > 19S regulatory particle > non-ATPase components > regulatory component RPN11
Identifier: 19.2.5.2.2.10
Parent bin: Protein homeostasis > ubiquitin-proteasome system > 26S proteasome > 19S regulatory particle > non-ATPase components
